# Photosynthesis > photophosphorylation > photosystem II > PS-II complex > component PsbX

Organism: Zea mays
Source: MapMan bin assignment (PLAZA 5.0)

Genes assigned to this bin (2):
- LOC103634849 (Ultraviolet-B-repressible protein)
- LOC100281930 (ultraviolet-B-repressible protein)

Identifier: 1.1.1.2.12
Parent bin: Photosynthesis > photophosphorylation > photosystem II > PS-II complex
